N(7)-methylguanine-tRNA biosynthesis in Sulfurimonas gotlandica GD1

Class: tRNA modification. Proteins placed by automatic annotation (unreviewed entries).

Member: tRNA (guanine(46)-N(7))-methyltransferase (EC 2.1.1.33). Genes: trmB (SMGD1_0302, B6BNM5)
  guanosine(46) in tRNA + S-adenosyl-L-methionine = N(7)-methylguanosine(46) in tRNA + S-adenosyl-L-homocysteine [RHEA:42708]
